conversion of succinate to propanoate in Roseitalea porphyridii
Subsystem of Roseitalea-porphyridii (paromita98/RECONSTRUCTION-OF-GENOME-SCALE-METABOLIC-MODEL), a genome-scale metabolic model of Roseitalea porphyridii. It holds 3 reactions and 6 genes.

1. (R)-Methylmalonyl-CoA CoA-carbonylmutase, EC 5.4.99.2
   L-methylmalonyl-CoA <-> Succinyl-CoA  (cytosol)
   Genes: NZ_CP036532_1_2523863_2521761

2. Propanoyl-CoA: succinate CoA-transferase, EC 2.8.3.27
   Succinate + Propionyl-CoA <-> Succinyl-CoA + Propionate  (cytosol)

3. methylmalonyl-CoA carboxy-lyase, EC 4.1.1.9
   H+ + L-methylmalonyl-CoA -> CO2 + Propionyl-CoA  (cytosol)
   Genes: NZ_CP036532_1_1339208_1340461 or NZ_CP036532_1_139634_140842 or NZ_CP036532_1_2009798_2008281 or NZ_CP036532_1_2097722_2096217 or NZ_CP036532_1_2526525_2527781

Genes: NZ_CP036532_1_2523863_2521761, NZ_CP036532_1_1339208_1340461, NZ_CP036532_1_139634_140842, NZ_CP036532_1_2009798_2008281, NZ_CP036532_1_2097722_2096217, NZ_CP036532_1_2526525_2527781